Organism: Arabidopsis thaliana
Source: MapMan bin assignment (Mercator4 X4, Ensembl Plants 39)

CAP-D2A component (1):
- AT3G57060 (binding protein)

CAP-G component (1):
- EMB2656 (ARM repeat superfamily protein)

CAP-H component (1):
- EMB2795 (condensin complex subunit)

MapMan bin: Cell cycle > mitosis and meiosis > chromatin condensation > condensin I complex
Identifier: 13.3.1.2
Parent bin: Cell cycle > mitosis and meiosis > chromatin condensation
Child terms with annotated genes: Cell cycle > mitosis and meiosis > chromatin condensation > condensin I complex > CAP-D2A component (1); Cell cycle > mitosis and meiosis > chromatin condensation > condensin I complex > CAP-G component (1); Cell cycle > mitosis and meiosis > chromatin condensation > condensin I complex > CAP-H component (1)
